Organism: Oryza longistaminata
Source: PlantRegMap (part 3 of 3)
Method: promoter motif matches that lie in conserved elements or pass the FunTFBS conservation filter

Targets with a motif in a conserved element, continued:
KN538956.1_FG018 KN540324.1_FG001 KN540601.1_FG003 KN538967.1_FG002 KN538896.1_FG006 KN539166.1_FG004 KN538848.1_FG013 KN538901.1_FG022 KN540275.1_FG001 KN538781.1_FG003 KN539266.1_FG010 KN539479.1_FG013 KN539480.1_FG010 KN538751.1_FG050 KN539513.1_FG003 KN540065.1_FG001 KN539487.1_FG004 KN538690.1_FG123 KN541241.1_FG001 KN538953.1_FG014 KN538775.1_FG004 KN539001.1_FG006 KN538696.1_FG121 KN539478.1_FG009 KN538765.1_FG015
KN539086.1_FG006 KN539743.1_FG005 KN538799.1_FG002 KN538727.1_FG005 KN538869.1_FG048 KN538781.1_FG013 KN539460.1_FG007 KN539100.1_FG002 KN539998.1_FG003 KN538712.1_FG068 KN538841.1_FG001 KN539949.1_FG002 KN539603.1_FG004 KN538850.1_FG033 KN539124.1_FG005 KN538688.1_FG045 KN541303.1_FG002 KN541046.1_FG004 KN539543.1_FG002 KN538795.1_FG040 KN538701.1_FG089 KN538681.1_FG013 KN538863.1_FG011 KN539391.1_FG008 KN539618.1_FG001
KN538695.1_FG009 KN540182.1_FG004 KN538727.1_FG043 KN540282.1_FG008 KN538817.1_FG012 KN540963.1_FG002 KN538803.1_FG011 KN538722.1_FG013 KN541662.1_FG001 KN539287.1_FG007 KN539104.1_FG012 KN540818.1_FG001 KN538969.1_FG004 KN538736.1_FG002 KN540561.1_FG004 KN538686.1_FG098 KN540983.1_FG001 KN541868.1_FG003 KN541800.1_FG003 KN539894.1_FG007 KN539337.1_FG006 KN542794.1_FG003 KN538991.1_FG002 KN539241.1_FG014 KN538886.1_FG026
KN538717.1_FG011 KN539236.1_FG009 KN538753.1_FG002 KN538945.1_FG018 KN540869.1_FG001 KN538735.1_FG022 KN539341.1_FG014 KN539337.1_FG001 KN538834.1_FG050 KN538690.1_FG046 KN538701.1_FG043 KN538771.1_FG048 KN538690.1_FG085 KN539057.1_FG001 KN538944.1_FG013 KN538755.1_FG002 KN538868.1_FG016 KN540327.1_FG002 KN539130.1_FG006 KN543062.1_FG001 KN538717.1_FG075 KN540568.1_FG001 KN538984.1_FG002 KN540023.1_FG003 KN540827.1_FG005
KN538728.1_FG041 KN538863.1_FG006 KN538723.1_FG005 KN539076.1_FG002 KN538882.1_FG001 KN539198.1_FG005 KN539110.1_FG005 KN540587.1_FG003 KN538787.1_FG011 KN538816.1_FG030 KN540140.1_FG004 KN538699.1_FG005 KN538707.1_FG026 KN539171.1_FG011 KN539143.1_FG002 KN538712.1_FG104 KN540687.1_FG001 KN538722.1_FG011 KN538849.1_FG012 KN540009.1_FG005 KN538681.1_FG025 KN539024.1_FG001 KN538700.1_FG081 KN538932.1_FG009 KN538924.1_FG017
KN538765.1_FG063 KN538920.1_FG020 KN540747.1_FG004 KN538999.1_FG009 KN539026.1_FG012 KN538869.1_FG027 KN539138.1_FG001 KN538770.1_FG032 KN538942.1_FG010 KN538702.1_FG016 KN539226.1_FG006 KN538862.1_FG046 KN538687.1_FG061 KN539626.1_FG006 KN540473.1_FG005 KN538728.1_FG063 KN538814.1_FG006 KN539616.1_FG005 KN539694.1_FG007 KN541339.1_FG002 KN538930.1_FG005 KN538897.1_FG015 KN538770.1_FG001 KN538686.1_FG080 KN538702.1_FG060
KN538972.1_FG011 KN539893.1_FG004 KN541817.1_FG001 KN539445.1_FG004 KN538894.1_FG051 KN539274.1_FG015 KN538868.1_FG012 KN538698.1_FG036 KN539145.1_FG010 KN541406.1_FG001 KN538838.1_FG005 KN539145.1_FG001 KN538784.1_FG006 KN538878.1_FG008 KN539884.1_FG009 KN539297.1_FG006 KN539535.1_FG002 KN540654.1_FG001 KN539291.1_FG003 KN539528.1_FG004 KN539735.1_FG001 KN541399.1_FG003 KN538723.1_FG056 KN540076.1_FG004 KN538683.1_FG080
KN538760.1_FG049 KN538817.1_FG013 KN539245.1_FG010 KN538815.1_FG015 KN538763.1_FG002 KN540166.1_FG004 KN539496.1_FG003 KN538898.1_FG012 KN540829.1_FG003 KN538686.1_FG053 KN538962.1_FG007 KN541849.1_FG003 KN538987.1_FG002 KN538711.1_FG017 KN538710.1_FG002 KN542067.1_FG002 KN538848.1_FG015 KN540422.1_FG004 KN540803.1_FG002 KN538758.1_FG018 KN539100.1_FG013 KN538929.1_FG004 KN539050.1_FG005 KN538882.1_FG004 KN538732.1_FG006
KN539079.1_FG006 KN538946.1_FG010 KN539090.1_FG008 KN538869.1_FG008 KN538716.1_FG007 KN540298.1_FG003 KN539328.1_FG007 KN538764.1_FG005 KN539957.1_FG005 KN539286.1_FG010 KN538763.1_FG037 KN539157.1_FG017 KN538718.1_FG116 KN539261.1_FG014 KN538723.1_FG017 KN539580.1_FG009 KN539810.1_FG002 KN539179.1_FG006 KN539246.1_FG008 KN538684.1_FG204 KN538813.1_FG050 KN538788.1_FG019 KN540074.1_FG007 KN538853.1_FG001 KN540327.1_FG006
KN539073.1_FG009 KN539403.1_FG004 KN538908.1_FG002 KN540057.1_FG004 KN540924.1_FG003 KN539561.1_FG004 KN538719.1_FG008 KN538955.1_FG017 KN539625.1_FG004 KN538734.1_FG031 KN539719.1_FG007 KN539370.1_FG007 KN538869.1_FG049 KN538766.1_FG046 KN540691.1_FG003 KN539479.1_FG004 KN539006.1_FG007 KN538853.1_FG011 KN539735.1_FG010 KN539052.1_FG009 KN539764.1_FG004 KN538810.1_FG025 KN539134.1_FG005 KN539417.1_FG005 KN539575.1_FG015
KN538901.1_FG013 KN538717.1_FG087 KN538832.1_FG029 KN539121.1_FG016 KN538838.1_FG002 KN538866.1_FG005 KN543125.1_FG001 KN538715.1_FG124 KN539278.1_FG012 KN539771.1_FG002 KN538752.1_FG011 KN540855.1_FG001 KN539498.1_FG009 KN538712.1_FG014 KN539266.1_FG002 KN539211.1_FG011 KN538777.1_FG060 KN539158.1_FG007 KN540255.1_FG005 KN538686.1_FG017 KN539351.1_FG005 KN538794.1_FG009 KN539311.1_FG003 KN539141.1_FG010 KN538835.1_FG028
KN540722.1_FG002 KN540007.1_FG005 KN539519.1_FG002 KN540047.1_FG009 KN538739.1_FG002 KN542600.1_FG003 KN538750.1_FG053 KN538709.1_FG060 KN538683.1_FG065 KN538995.1_FG020 KN538793.1_FG037 KN539576.1_FG004 KN539863.1_FG007 KN538804.1_FG029 KN538735.1_FG058 KN538712.1_FG055 KN538933.1_FG014 KN539296.1_FG003 KN539317.1_FG001 KN539659.1_FG001 KN538688.1_FG149 KN538715.1_FG056 KN538761.1_FG013 KN539090.1_FG002 KN538690.1_FG074
KN538790.1_FG002 KN539933.1_FG002 KN539988.1_FG001 KN538783.1_FG002 KN539807.1_FG011 KN538773.1_FG003 KN539706.1_FG011 KN539129.1_FG014 KN541764.1_FG002 KN539548.1_FG011 KN538905.1_FG016 KN541025.1_FG003 KN538910.1_FG003 KN538790.1_FG017 KN538776.1_FG009 KN538700.1_FG005 KN538733.1_FG018 KN538910.1_FG001 KN541329.1_FG002 KN539525.1_FG003 KN540621.1_FG001 KN538686.1_FG181 KN538692.1_FG077 KN539221.1_FG010 KN538692.1_FG068
KN541005.1_FG004 KN539770.1_FG001 KN538696.1_FG013 KN539472.1_FG002 KN538981.1_FG002 KN538700.1_FG038 KN540031.1_FG003 KN540007.1_FG006 KN538723.1_FG008 KN539548.1_FG007 KN538751.1_FG058 KN540466.1_FG007 KN539195.1_FG014 KN539845.1_FG006 KN539446.1_FG001 KN538684.1_FG189 KN538693.1_FG090 KN540230.1_FG003 KN538750.1_FG046 KN538822.1_FG011 KN539281.1_FG004 KN539478.1_FG011 KN539393.1_FG004 KN539622.1_FG010 KN538949.1_FG003
KN538783.1_FG041 KN539442.1_FG009 KN539065.1_FG009 KN538722.1_FG008 KN539357.1_FG005 KN538721.1_FG017 KN539541.1_FG008 KN538742.1_FG001 KN539079.1_FG004 KN538697.1_FG008 KN538856.1_FG034 KN539235.1_FG007 KN540120.1_FG004 KN538898.1_FG004 KN539829.1_FG011 KN542067.1_FG001 KN538914.1_FG003 KN540036.1_FG003 KN539013.1_FG011 KN538703.1_FG014 KN539502.1_FG001 KN538747.1_FG013 KN538803.1_FG030 KN539613.1_FG007 KN538689.1_FG009
KN540245.1_FG001 KN538684.1_FG141 KN538740.1_FG003 KN538738.1_FG006 KN540238.1_FG003 KN539157.1_FG013 KN538778.1_FG059 KN538789.1_FG005 KN538780.1_FG008 KN539026.1_FG004 KN539324.1_FG001 KN539598.1_FG008 KN538864.1_FG002 KN539108.1_FG001 KN539093.1_FG006 KN538774.1_FG052 KN539551.1_FG006 KN538690.1_FG036 KN540031.1_FG007 KN540345.1_FG005 KN538693.1_FG005 KN538743.1_FG010 KN538682.1_FG213 KN538806.1_FG015 KN540368.1_FG001
KN539110.1_FG004 KN539678.1_FG002 KN538983.1_FG004 KN538829.1_FG035 KN539330.1_FG003 KN539637.1_FG009 KN538681.1_FG257 KN538727.1_FG034 KN539288.1_FG007 KN539021.1_FG005 KN539974.1_FG002 KN540427.1_FG003 KN540404.1_FG004 KN538702.1_FG020 KN540007.1_FG001 KN540001.1_FG001 KN538894.1_FG059 KN539049.1_FG010 KN538711.1_FG014 KN539003.1_FG017 KN539414.1_FG007 KN540909.1_FG004 KN538695.1_FG007 KN538777.1_FG011 KN538910.1_FG012
KN538703.1_FG045 KN539129.1_FG004 KN538767.1_FG010 KN540328.1_FG005 KN538815.1_FG044 KN542222.1_FG001 KN539406.1_FG002 KN540009.1_FG001 KN540807.1_FG004 KN538875.1_FG030 KN540465.1_FG003 KN541696.1_FG002 KN539360.1_FG011 KN538768.1_FG003 KN539543.1_FG001 KN540570.1_FG001 KN540070.1_FG004 KN538940.1_FG015 KN538999.1_FG007 KN540776.1_FG003 KN538831.1_FG008 KN539043.1_FG015 KN538812.1_FG006 KN540232.1_FG005 KN538793.1_FG003
KN538728.1_FG038 KN539121.1_FG001 KN539928.1_FG005 KN538909.1_FG020 KN539544.1_FG001 KN538764.1_FG009 KN539432.1_FG010 KN538981.1_FG007 KN539074.1_FG006 KN539016.1_FG014 KN538778.1_FG032 KN538699.1_FG087 KN539108.1_FG012 KN541799.1_FG006 KN539132.1_FG004 KN539103.1_FG009 KN539262.1_FG001 KN538691.1_FG144 KN542816.1_FG002 KN538983.1_FG020 KN538841.1_FG007 KN538933.1_FG001 KN540974.1_FG002 KN539826.1_FG003 KN539104.1_FG006
KN538698.1_FG010 KN538842.1_FG013 KN538834.1_FG047 KN541050.1_FG002 KN538810.1_FG012 KN539183.1_FG009 KN539089.1_FG006 KN538688.1_FG172 KN540033.1_FG006 KN538979.1_FG014 KN539416.1_FG001 KN539167.1_FG008 KN540345.1_FG011 KN541940.1_FG002 KN540804.1_FG003 KN539828.1_FG008 KN538703.1_FG086 KN538728.1_FG029 KN538682.1_FG021 KN540806.1_FG007 KN539606.1_FG006 KN539477.1_FG004 KN538868.1_FG002 KN539484.1_FG008 KN539640.1_FG007
KN541005.1_FG005 KN538724.1_FG017 KN540169.1_FG007 KN539838.1_FG003 KN538732.1_FG049 KN538710.1_FG060 KN538688.1_FG107 KN539158.1_FG006 KN539456.1_FG004 KN539838.1_FG006 KN538939.1_FG016 KN541353.1_FG003 KN538885.1_FG052 KN538898.1_FG001 KN541903.1_FG002 KN538755.1_FG025 KN539619.1_FG012 KN538854.1_FG021 KN541918.1_FG004 KN538690.1_FG011 KN538771.1_FG037 KN538750.1_FG045 KN538702.1_FG004 KN538946.1_FG014 KN538783.1_FG035
KN539286.1_FG009 KN538794.1_FG038 KN538743.1_FG054 KN538725.1_FG007 KN538682.1_FG062 KN539584.1_FG005 KN539458.1_FG005 KN539276.1_FG007 KN538692.1_FG116 KN539108.1_FG009 KN538684.1_FG047 KN538915.1_FG018 KN538875.1_FG006 KN539526.1_FG004 KN539157.1_FG011 KN538724.1_FG011 KN538923.1_FG007 KN538807.1_FG004 KN538811.1_FG025 KN539928.1_FG012 KN538721.1_FG094 KN538902.1_FG007 KN538705.1_FG003 KN538711.1_FG003 KN541249.1_FG003
KN540909.1_FG003 KN539087.1_FG006 KN541031.1_FG003 KN538931.1_FG007 KN538709.1_FG051 KN538946.1_FG007 KN539414.1_FG005 KN540458.1_FG007 KN538840.1_FG013 KN538849.1_FG001 KN539915.1_FG007 KN539470.1_FG006 KN538683.1_FG163 KN538686.1_FG041 KN539442.1_FG006 KN538681.1_FG302 KN538875.1_FG012 KN540505.1_FG001 KN539343.1_FG007 KN539611.1_FG004 KN538751.1_FG021 KN539437.1_FG005 KN538957.1_FG018 KN540680.1_FG005 KN538824.1_FG018
KN538717.1_FG017 KN539014.1_FG005 KN539281.1_FG013 KN539084.1_FG005 KN538702.1_FG059 KN540079.1_FG002 KN538739.1_FG054 KN539418.1_FG004 KN540455.1_FG008 KN538817.1_FG003 KN540062.1_FG003 KN538984.1_FG011 KN538748.1_FG009 KN540930.1_FG002 KN538724.1_FG046 KN538796.1_FG025 KN539578.1_FG006 KN538766.1_FG013 KN538700.1_FG087 KN541300.1_FG003 KN538985.1_FG021 KN538700.1_FG093 KN540516.1_FG003 KN539276.1_FG013 KN538893.1_FG027
KN540584.1_FG003 KN538684.1_FG098 KN539323.1_FG015 KN538713.1_FG053 KN539201.1_FG011 KN542763.1_FG003 KN539705.1_FG003 KN539108.1_FG007 KN538911.1_FG014 KN539435.1_FG009 KN538738.1_FG032 KN539563.1_FG002 KN539631.1_FG008 KN539982.1_FG002 KN540342.1_FG008 KN538781.1_FG004 KN539728.1_FG004 KN539342.1_FG008 KN538765.1_FG018 KN541915.1_FG002 KN538695.1_FG066 KN540828.1_FG001 KN538776.1_FG015 KN538853.1_FG027 KN542223.1_FG001
KN539046.1_FG016 KN538920.1_FG022 KN538688.1_FG050 KN538684.1_FG208 KN538878.1_FG045 KN538681.1_FG166 KN539546.1_FG001 KN540788.1_FG004 KN539517.1_FG005 KN538715.1_FG008 KN539185.1_FG009 KN538718.1_FG108 KN538700.1_FG035 KN538833.1_FG013 KN539217.1_FG009 KN538803.1_FG032 KN539252.1_FG007 KN538723.1_FG014 KN539847.1_FG002 KN539046.1_FG002 KN538693.1_FG094 KN538775.1_FG039 KN538897.1_FG001 KN539358.1_FG001 KN540146.1_FG009
KN541000.1_FG004 KN539628.1_FG006 KN540891.1_FG003 KN539800.1_FG005 KN539816.1_FG004 KN539531.1_FG009 KN538901.1_FG030 KN538816.1_FG008 KN539023.1_FG011 KN538736.1_FG064 KN538688.1_FG016 KN539906.1_FG005 KN538738.1_FG002 KN540031.1_FG001 KN538685.1_FG133 KN538983.1_FG018 KN539062.1_FG002 KN539759.1_FG003 KN540386.1_FG004 KN538981.1_FG004 KN538947.1_FG014 KN539534.1_FG004 KN538708.1_FG005 KN539414.1_FG008 KN540033.1_FG001
KN540011.1_FG004 KN539232.1_FG007 KN539961.1_FG004 KN539741.1_FG007 KN539521.1_FG010 KN540700.1_FG003 KN538738.1_FG001 KN538893.1_FG049 KN539041.1_FG013 KN539583.1_FG008 KN540116.1_FG001 KN538693.1_FG012 KN540391.1_FG001 KN539004.1_FG004 KN538695.1_FG057 KN538792.1_FG025 KN539433.1_FG010 KN539420.1_FG001 KN539635.1_FG009 KN540874.1_FG001 KN538742.1_FG009 KN538848.1_FG039 KN538753.1_FG018 KN539434.1_FG006 KN539406.1_FG004
KN538850.1_FG025 KN539263.1_FG004 KN539433.1_FG001 KN541193.1_FG001 KN538734.1_FG006 KN539445.1_FG010 KN538792.1_FG002 KN539120.1_FG007 KN539039.1_FG004 KN538857.1_FG027 KN539549.1_FG001 KN539763.1_FG003 KN539732.1_FG005 KN538734.1_FG002 KN540188.1_FG001 KN539437.1_FG008 KN539067.1_FG019 KN540477.1_FG004 KN538842.1_FG027 KN539974.1_FG008 KN539054.1_FG003 KN538775.1_FG006 KN539356.1_FG008 KN538728.1_FG001 KN539724.1_FG003
KN538686.1_FG161 KN538737.1_FG011 KN539121.1_FG002 KN539289.1_FG004 KN538921.1_FG002 KN540702.1_FG004 KN538731.1_FG038 KN538681.1_FG182 KN538871.1_FG002 KN539818.1_FG001 KN539645.1_FG003 KN538771.1_FG007 KN541847.1_FG002 KN539600.1_FG001 KN539133.1_FG003 KN538737.1_FG051 KN539869.1_FG001 KN539240.1_FG003 KN538881.1_FG005 KN539605.1_FG004 KN539485.1_FG003 KN538687.1_FG068 KN538758.1_FG044 KN540220.1_FG002 KN538681.1_FG072
KN539270.1_FG011 KN541410.1_FG005 KN540225.1_FG002 KN539286.1_FG006 KN538872.1_FG007 KN538921.1_FG012 KN539313.1_FG003 KN538865.1_FG004 KN539667.1_FG003 KN538693.1_FG001 KN538723.1_FG103 KN538849.1_FG004 KN539257.1_FG006 KN538780.1_FG022 KN540881.1_FG005 KN538748.1_FG010 KN538950.1_FG014 KN538849.1_FG006 KN539092.1_FG003 KN540756.1_FG003 KN539957.1_FG003 KN539003.1_FG015 KN539240.1_FG007 KN539372.1_FG004 KN538711.1_FG103
KN541042.1_FG002 KN539217.1_FG007 KN538714.1_FG033 KN538681.1_FG016 KN539406.1_FG003 KN539915.1_FG012 KN539737.1_FG007 KN539067.1_FG021 KN539930.1_FG001 KN538999.1_FG001 KN538963.1_FG010 KN540511.1_FG002 KN538872.1_FG044 KN539969.1_FG009 KN538681.1_FG132 KN538878.1_FG007 KN538752.1_FG021 KN538681.1_FG128 KN538712.1_FG098 KN539356.1_FG003 KN539506.1_FG005 KN540930.1_FG003 KN541081.1_FG004 KN538686.1_FG140 KN539175.1_FG010
KN538686.1_FG087 KN538844.1_FG006 KN538837.1_FG008 KN542043.1_FG002 KN538967.1_FG007 KN539246.1_FG014 KN540135.1_FG004 KN540633.1_FG003 KN538819.1_FG011 KN541474.1_FG002 KN538695.1_FG003 KN539782.1_FG001 KN538869.1_FG030 KN538733.1_FG010 KN539042.1_FG007 KN538737.1_FG052 KN539160.1_FG006 KN538778.1_FG035 KN539247.1_FG001 KN538846.1_FG006 KN538940.1_FG006 KN539423.1_FG004 KN538701.1_FG050 KN539726.1_FG005 KN538745.1_FG030
KN539537.1_FG001 KN538693.1_FG008 KN539561.1_FG007 KN538818.1_FG003 KN540909.1_FG007 KN538856.1_FG024 KN538713.1_FG014 KN539163.1_FG007 KN538702.1_FG127 KN538894.1_FG018 KN538758.1_FG049 KN539095.1_FG016 KN538941.1_FG008 KN538696.1_FG010 KN539003.1_FG010 KN538747.1_FG008 KN539277.1_FG005 KN538691.1_FG052 KN540345.1_FG001 KN538955.1_FG002 KN538690.1_FG012 KN538703.1_FG051 KN539033.1_FG008 KN539288.1_FG013 KN539015.1_FG009
KN539789.1_FG001 KN538885.1_FG006 KN538728.1_FG042 KN538711.1_FG051 KN539125.1_FG004 KN538750.1_FG005 KN538752.1_FG020 KN538815.1_FG013 KN538707.1_FG010 KN538692.1_FG042 KN539533.1_FG001 KN540694.1_FG004 KN539915.1_FG005 KN538911.1_FG010 KN539095.1_FG012 KN538892.1_FG007 KN539717.1_FG008 KN538800.1_FG002 KN538803.1_FG037 KN539669.1_FG003 KN539529.1_FG003 KN539504.1_FG001 KN539256.1_FG013 KN538748.1_FG015 KN538685.1_FG081
KN539640.1_FG001 KN538695.1_FG106 KN539282.1_FG004 KN538902.1_FG017 KN541166.1_FG001 KN539204.1_FG005 KN539236.1_FG002 KN539356.1_FG011 KN539075.1_FG004 KN538727.1_FG008 KN539767.1_FG002 KN539936.1_FG008 KN538894.1_FG058 KN538794.1_FG029 KN538749.1_FG046 KN539042.1_FG008 KN538979.1_FG016 KN539152.1_FG010 KN540011.1_FG001 KN538922.1_FG016 KN538733.1_FG053 KN538914.1_FG017 KN538775.1_FG010 KN538845.1_FG011 KN538925.1_FG006
KN540382.1_FG004 KN539550.1_FG013 KN538768.1_FG007 KN538841.1_FG005 KN539074.1_FG003 KN538696.1_FG008 KN538730.1_FG002 KN539274.1_FG019 KN539468.1_FG005 KN538771.1_FG001 KN540360.1_FG008 KN539742.1_FG001 KN540274.1_FG002 KN538845.1_FG006 KN540257.1_FG001 KN538710.1_FG052 KN538812.1_FG016 KN539502.1_FG004 KN540245.1_FG002 KN539223.1_FG012 KN538907.1_FG010 KN540464.1_FG003 KN539533.1_FG002 KN538721.1_FG005 KN538682.1_FG174
KN539149.1_FG005 KN538780.1_FG021 KN540861.1_FG002 KN539263.1_FG001 KN538682.1_FG179 KN540291.1_FG001 KN539337.1_FG015 KN538787.1_FG003 KN538714.1_FG006 KN539963.1_FG013 KN538869.1_FG046 KN539477.1_FG011 KN538783.1_FG034 KN539495.1_FG005 KN539185.1_FG010 KN538723.1_FG020 KN539000.1_FG007 KN538723.1_FG107 KN540771.1_FG002 KN540322.1_FG001 KN540003.1_FG002 KN539865.1_FG007 KN538865.1_FG002 KN542129.1_FG003 KN539075.1_FG009
KN539137.1_FG001 KN540100.1_FG008 KN539158.1_FG002 KN538973.1_FG007 KN538822.1_FG043 KN539216.1_FG004 KN538683.1_FG043 KN539104.1_FG005 KN538977.1_FG014 KN539331.1_FG003 KN538745.1_FG009 KN538683.1_FG033 KN540024.1_FG005 KN540389.1_FG002 KN538751.1_FG012 KN541960.1_FG002 KN538995.1_FG006 KN538976.1_FG010 KN538895.1_FG027 KN539027.1_FG006 KN538681.1_FG181 KN539131.1_FG002 KN539462.1_FG001 KN538711.1_FG059 KN540109.1_FG002
KN539221.1_FG011 KN540829.1_FG002 KN540329.1_FG001 KN538750.1_FG010 KN539295.1_FG006 KN539097.1_FG008 KN539443.1_FG011 KN540113.1_FG008 KN539315.1_FG011 KN540529.1_FG003 KN538724.1_FG038 KN539800.1_FG001 KN538831.1_FG061 KN539457.1_FG001 KN538785.1_FG001 KN540470.1_FG003 KN538892.1_FG021 KN538787.1_FG007 KN539772.1_FG011 KN539261.1_FG010 KN538702.1_FG132 KN539452.1_FG005 KN538717.1_FG057 KN539784.1_FG006 KN539429.1_FG009
KN539383.1_FG005 KN538987.1_FG008 KN538690.1_FG033 KN541278.1_FG004 KN539277.1_FG008 KN540984.1_FG001 KN538751.1_FG008 KN538919.1_FG001 KN538736.1_FG018 KN540543.1_FG002 KN538843.1_FG001 KN538717.1_FG014 KN538841.1_FG009 KN538993.1_FG008 KN539879.1_FG002 KN540404.1_FG002 KN538724.1_FG048 KN540150.1_FG003 KN538681.1_FG104 KN539127.1_FG006 KN539637.1_FG007 KN538804.1_FG007 KN539916.1_FG003 KN538715.1_FG108 KN541167.1_FG002
KN539942.1_FG004 KN538733.1_FG058 KN539483.1_FG012 KN538829.1_FG006 KN538886.1_FG004 KN539968.1_FG007 KN540016.1_FG008 KN538902.1_FG026 KN539280.1_FG002 KN539116.1_FG014 KN540497.1_FG001 KN542507.1_FG002 KN539641.1_FG004 KN539613.1_FG009 KN538873.1_FG051 KN538682.1_FG139 KN538699.1_FG042 KN539846.1_FG005 KN541704.1_FG001 KN538681.1_FG301 KN539604.1_FG002 KN539047.1_FG003 KN539484.1_FG001 KN538710.1_FG010 KN538835.1_FG027
KN538717.1_FG003 KN538952.1_FG011 KN538730.1_FG031 KN538902.1_FG015 KN539603.1_FG007 KN539448.1_FG007 KN540139.1_FG001 KN539362.1_FG012 KN538688.1_FG116 KN538705.1_FG002 KN540194.1_FG001 KN539890.1_FG001 KN538723.1_FG003 KN540063.1_FG006 KN540597.1_FG004 KN538738.1_FG005 KN538708.1_FG049 KN538727.1_FG001 KN539891.1_FG002 KN540029.1_FG003 KN538724.1_FG057 KN541570.1_FG003 KN538910.1_FG014 KN541004.1_FG001 KN539474.1_FG002
KN538956.1_FG023 KN538811.1_FG002 KN538717.1_FG090 KN538712.1_FG026 KN538692.1_FG061 KN538847.1_FG010 KN538959.1_FG007 KN539095.1_FG015 KN538773.1_FG045 KN538681.1_FG291 KN540218.1_FG003 KN538985.1_FG002 KN538756.1_FG016 KN538687.1_FG206 KN540269.1_FG005 KN538770.1_FG041 KN539034.1_FG014 KN538689.1_FG051 KN538889.1_FG001 KN538685.1_FG004 KN538743.1_FG047 KN539469.1_FG003 KN540317.1_FG002 KN539049.1_FG016 KN538733.1_FG016
KN539076.1_FG014 KN540676.1_FG003 KN538994.1_FG003 KN538842.1_FG002 KN538862.1_FG039 KN538957.1_FG007 KN541718.1_FG005 KN539178.1_FG011 KN539877.1_FG003 KN538875.1_FG029 KN538890.1_FG039 KN539688.1_FG007 KN538795.1_FG034 KN539572.1_FG004 KN538702.1_FG064 KN538700.1_FG096 KN539424.1_FG008 KN541928.1_FG003 KN539387.1_FG012 KN540693.1_FG001 KN538716.1_FG068 KN541525.1_FG001 KN538760.1_FG014 KN538770.1_FG047 KN538828.1_FG004
KN538698.1_FG002 KN539814.1_FG006 KN539462.1_FG002 KN542375.1_FG002 KN542183.1_FG001 KN540073.1_FG004 KN538684.1_FG144 KN540021.1_FG004 KN538714.1_FG081 KN538705.1_FG060 KN538928.1_FG009 KN539283.1_FG013 KN539108.1_FG004 KN539241.1_FG015 KN540506.1_FG005 KN538723.1_FG019 KN538886.1_FG019 KN539470.1_FG012 KN542121.1_FG002 KN539802.1_FG005 KN539236.1_FG007 KN540176.1_FG001 KN538827.1_FG021 KN539098.1_FG012 KN539228.1_FG009
KN540228.1_FG005 KN540146.1_FG003 KN539119.1_FG006 KN538850.1_FG027 KN540119.1_FG001 KN540062.1_FG006 KN538928.1_FG012 KN538968.1_FG006 KN539835.1_FG002 KN540672.1_FG002 KN538981.1_FG001 KN540687.1_FG002 KN538691.1_FG045 KN538858.1_FG025 KN538687.1_FG142 KN540842.1_FG002 KN543002.1_FG001 KN538681.1_FG309 KN538757.1_FG017 KN539664.1_FG008 KN538753.1_FG020 KN538902.1_FG018 KN542566.1_FG001 KN539134.1_FG008 KN542333.1_FG001
KN539393.1_FG014 KN542037.1_FG001 KN539633.1_FG008 KN539251.1_FG006 KN538963.1_FG017 KN538766.1_FG008 KN539582.1_FG005 KN541029.1_FG002 KN538862.1_FG042 KN538682.1_FG220 KN538742.1_FG017 KN540174.1_FG003 KN538746.1_FG036 KN539849.1_FG004 KN540340.1_FG009 KN539575.1_FG011 KN539561.1_FG001 KN540299.1_FG004 KN538760.1_FG059 KN538765.1_FG004 KN538927.1_FG009 KN538690.1_FG137 KN539976.1_FG009 KN538781.1_FG060 KN538841.1_FG062
KN542273.1_FG001 KN539143.1_FG012 KN540449.1_FG007 KN538929.1_FG018 KN540895.1_FG002 KN538684.1_FG005 KN538986.1_FG022 KN539499.1_FG001 KN539465.1_FG002 KN538902.1_FG022 KN539452.1_FG010 KN541207.1_FG002 KN538689.1_FG119 KN539086.1_FG014 KN540571.1_FG004 KN539011.1_FG009 KN538691.1_FG003 KN538797.1_FG040 KN540063.1_FG002 KN538841.1_FG004 KN539014.1_FG007 KN538710.1_FG055 KN538685.1_FG137 KN539792.1_FG004 KN538836.1_FG011
KN539360.1_FG006 KN538693.1_FG050 KN539291.1_FG012 KN540884.1_FG001 KN538783.1_FG042 KN539106.1_FG011 KN538714.1_FG008 KN539915.1_FG002 KN538689.1_FG053 KN538690.1_FG073 KN539753.1_FG003 KN539958.1_FG003 KN540338.1_FG002 KN539191.1_FG006 KN538692.1_FG071 KN538719.1_FG038 KN538852.1_FG036 KN538922.1_FG008 KN538692.1_FG067 KN539842.1_FG010 KN539024.1_FG003 KN538812.1_FG041 KN540545.1_FG005 KN540860.1_FG002 KN539318.1_FG007
KN540085.1_FG004 KN539807.1_FG002 KN538709.1_FG004 KN538723.1_FG064 KN539604.1_FG008 KN538812.1_FG008 KN539928.1_FG003 KN538969.1_FG008 KN540184.1_FG004 KN538843.1_FG007 KN542733.1_FG002 KN539091.1_FG007 KN539234.1_FG013 KN539196.1_FG010 KN541125.1_FG001 KN538732.1_FG036 KN538921.1_FG014 KN540317.1_FG003 KN539253.1_FG012 KN538795.1_FG012 KN539223.1_FG013 KN538896.1_FG022 KN538688.1_FG015 KN538707.1_FG033 KN539475.1_FG005
KN539318.1_FG005 KN539228.1_FG013 KN538798.1_FG001 KN539910.1_FG008 KN539205.1_FG009 KN540203.1_FG009 KN539956.1_FG003 KN538682.1_FG270 KN538716.1_FG013 KN538919.1_FG014 KN540043.1_FG008 KN539138.1_FG003 KN539030.1_FG005 KN538714.1_FG012 KN538705.1_FG011 KN538713.1_FG083 KN539988.1_FG009 KN538716.1_FG064 KN538709.1_FG094 KN538807.1_FG055 KN538912.1_FG017 KN538891.1_FG001 KN540192.1_FG003 KN540776.1_FG004 KN539042.1_FG011
KN539160.1_FG007 KN539620.1_FG003 KN539063.1_FG011 KN540923.1_FG006 KN538974.1_FG028 KN539431.1_FG005 KN540922.1_FG003 KN539149.1_FG009 KN538891.1_FG038 KN541654.1_FG001 KN539867.1_FG007 KN538734.1_FG030 KN539915.1_FG009 KN539560.1_FG006 KN538761.1_FG002 KN538709.1_FG003 KN542866.1_FG002 KN538745.1_FG014 KN540158.1_FG006 KN539655.1_FG004 KN538895.1_FG006 KN538688.1_FG176 KN540633.1_FG004 KN539034.1_FG018 KN539910.1_FG005
KN538891.1_FG006 KN539284.1_FG010 KN539358.1_FG002 KN538695.1_FG015 KN540000.1_FG003 KN539022.1_FG003 KN541279.1_FG002 KN539456.1_FG008 KN538684.1_FG009 KN540670.1_FG001 KN538804.1_FG003 KN539314.1_FG005 KN538690.1_FG013 KN538753.1_FG048 KN542751.1_FG001 KN538713.1_FG005 KN538787.1_FG038 KN538991.1_FG003 KN540109.1_FG003 KN540714.1_FG003 KN542003.1_FG002 KN539135.1_FG005 KN538929.1_FG008 KN538871.1_FG009 KN541724.1_FG001
KN538900.1_FG012 KN538979.1_FG012

Regulon: KN538997.1_FG001 targets
